Arginine biosynthesis - Allomeiothermus silvanus
KEGG pathway msv00220
Organism: Allomeiothermus silvanus (Prokaryotes > Bacteria > Deinococcota > Allomeiothermus)
Derived from the reference map by orthology, which does not show that the pathway is active here.
Class: Metabolism > Amino acid metabolism

Arginine biosynthesis, ornithine => arginine (module M00844, complete in this genome):
1. Carbamoyl phosphate + L-Ornithine => L-Citrulline. Carbamoyl phosphate + L-Ornithine <=> Orthophosphate + L-Citrulline (R01398, EC 2.1.3.3). Catalysed by ornithine carbamoyltransferase: Mesil_2810.
2. L-Citrulline + L-Aspartate => N-(L-Arginino)succinate. ATP + L-Citrulline + L-Aspartate <=> AMP + Diphosphate + N-(L-Arginino)succinate (R01954, EC 6.3.4.5). Catalysed by argininosuccinate synthase: Mesil_2361.
3. N-(L-Arginino)succinate => L-Arginine + Fumarate. N-(L-Arginino)succinate <=> Fumarate + L-Arginine (R01086, EC 4.3.2.1). Catalysed by argininosuccinate lyase: Mesil_2359, Mesil_2463.

Ornithine-ammonia cycle (module M00978, partly present):
1. Ammonia => L-Glutamine. ATP + L-Glutamate + Ammonia <=> ADP + Orthophosphate + L-Glutamine (R00253, EC 6.3.1.2). Catalysed by glutamine synthetase: Mesil_2490, Mesil_3062, Mesil_3298.
2. L-Glutamine => Carbamoyl phosphate. 2 ATP + L-Glutamine + HCO3- + H2O <=> 2 ADP + Orthophosphate + L-Glutamate + Carbamoyl phosphate (R00575, EC 6.3.5.5). Catalysed by carbamoyl-phosphate synthase large subunit: Mesil_2272; carbamoyl-phosphate synthase small subunit: Mesil_2356.
3. Carbamoyl phosphate => L-Citrulline. Reaction R01398 (Mesil_2810), as in step 1 of module M00844.
4. L-Citrulline => N-(L-Arginino)succinate. Reaction R01954 (Mesil_2361), as in step 2 of module M00844.
5. N-(L-Arginino)succinate => L-Arginine. Reaction R01086 (Mesil_2359, Mesil_2463), as in step 3 of module M00844.
6. L-Arginine => CO2 + Ammonia. Reaction R13308. No gene is listed for this step.

Ornithine biosynthesis, glutamate => ornithine (module M00028, partly present):
1. L-Glutamate => N-Acetyl-L-glutamate. Acetyl-CoA + L-Glutamate <=> CoA + N-Acetyl-L-glutamate (R00259, EC 2.3.1.1). Catalysed by amino-acid N-acetyltransferase: Mesil_2358; glutamate N-acetyltransferase / amino-acid N-acetyltransferase: Mesil_2807.
2. N-Acetyl-L-glutamate => N-Acetyl-L-glutamate 5-phosphate. ATP + N-Acetyl-L-glutamate <=> ADP + N-Acetyl-L-glutamate 5-phosphate (R02649, EC 2.7.2.8). Catalysed by acetylglutamate kinase: Mesil_2870.
3. N-Acetyl-L-glutamate 5-phosphate => N-Acetyl-L-glutamate 5-semialdehyde. N-Acetyl-L-glutamate 5-semialdehyde + Orthophosphate + NADP+ <=> N-Acetyl-L-glutamate 5-phosphate + NADPH + H+ (R03443, EC 1.2.1.38). Catalysed by N-acetyl-gamma-glutamyl-phosphate reductase: Mesil_2809.
4. N-Acetyl-L-glutamate 5-semialdehyde => N-Acetylornithine. Reaction R02283. No gene is listed for this step.
5. N-Acetylornithine <=> L-Ornithine. N-Acetylornithine + L-Glutamate <=> L-Ornithine + N-Acetyl-L-glutamate (R02282, EC 2.3.1.35). Catalysed by glutamate N-acetyltransferase / amino-acid N-acetyltransferase: Mesil_2807.

Ornithine biosynthesis, mediated by LysW, glutamate => ornithine (module M00763, partly present):
1. L-Glutamate => LysW-L-glutamate. Reaction R10929. No gene is listed for this step.
2. LysW-L-glutamate => LysW-L-glutamyl 5-phosphate. LysW-L-glutamate + ATP <=> LysW-L-glutamyl 5-phosphate + ADP (R10930, EC 2.7.2.19). Catalysed by [amino group carrier protein]-L-2-aminoadipate/L-glutamate 6-kinase: Mesil_0435.
3. LysW-L-glutamyl 5-phosphate => LysW-L-glutamate 5-semialdehyde. LysW-L-glutamyl 5-phosphate + NADPH + H+ <=> LysW-L-glutamate 5-semialdehyde + NADP+ + Orthophosphate (R10931, EC 1.2.1.106). Catalysed by [amino group carrier protein]-6-phospho-L-2-aminoadipate/5-phospho-L-glutamate reductase: Mesil_0436.
4. LysW-L-glutamate 5-semialdehyde => LysW-L-ornithine. LysW-L-glutamate 5-semialdehyde + L-Glutamate <=> LysW-L-ornithine + 2-Oxoglutarate (R10932, EC 2.6.1.-). Catalysed by [amino-group carrier protein]-gamma-(L-lysyl/L-ornithyl)-L-glutamate aminotransferase: Mesil_0348.
5. LysW-L-ornithine => L-Ornithine. LysW-L-ornithine + H2O <=> L-Ornithine + alpha-Aminoadipate carrier protein LysW (R10933, EC 3.5.1.132). Catalysed by [amino group carrier protein]-lysine/ornithine hydrolase: Mesil_0347.

Further reactions:
L-Arginine => L-Ornithine + Urea. L-Arginine + H2O <=> L-Ornithine + Urea (R00551, EC 3.5.3.1). Catalysed by arginase: Mesil_0745, Mesil_2557.
L-Glutamate <=> Ammonia. L-Glutamate + NAD+ + H2O <=> 2-Oxoglutarate + Ammonia + NADH + H+ (R00243, EC 1.4.1.3). Catalysed by glutamate dehydrogenase (NAD(P)+): Mesil_1504, Mesil_1505.
L-Glutamate <=> Ammonia. L-Glutamate + NADP+ + H2O <=> 2-Oxoglutarate + Ammonia + NADPH + H+ (R00248, EC 1.4.1.3). Catalysed by glutamate dehydrogenase (NAD(P)+): Mesil_1504, Mesil_1505.
L-Glutamine => Ammonia. L-Glutamine + H2O <=> L-Glutamate + Ammonia (R00256, EC 3.5.1.2, 6.3.5.5). Catalysed by carbamoyl-phosphate synthase large subunit: Mesil_2272; carbamoyl-phosphate synthase small subunit: Mesil_2356; phosphoribosylformylglycinamidine synthase subunit PurQ / glutaminase: Mesil_1055.
2-Oxoglutarate => L-Glutamate. L-Aspartate + 2-Oxoglutarate <=> Oxaloacetate + L-Glutamate (R00355, EC 2.6.1.1). Catalysed by aspartate aminotransferase: Mesil_3018.

Other genes on the map:
Mesil_0439: lysine biosynthesis protein LysW [K05826]

Compounds on the reference map, across all species:
CO2; Ammonia; L-Glutamate; 2-Oxoglutarate; L-Aspartate; L-Arginine; L-Glutamine; L-Ornithine; Urea; Fumarate; Carbamoyl phosphate; L-Citrulline; N-Acetylornithine; N-Acetyl-L-glutamate; Urea-1-carboxylate; N-Acetyl-L-glutamate 5-semialdehyde; N-(L-Arginino)succinate; N-Acetyl-L-glutamate 5-phosphate; N-Acetyl-L-citrulline; LysW-L-glutamate; LysW-L-glutamyl 5-phosphate; LysW-L-glutamate 5-semialdehyde; LysW-L-ornithine

Modules complete in this genome:
Arginine biosynthesis, ornithine => arginine (M00844)

Related pathways:
Citrate cycle (TCA cycle); Pyrimidine metabolism; Alanine, aspartate and glutamate metabolism; Arginine and proline metabolism; D-Amino acid metabolism; Nitrogen metabolism
